Organism: Cryptococcus floricola. Proteins placed by automatic annotation (unreviewed entries).

Member. Genes: B9479_000317 (A0A5D3B548)
  ATP + H2O = ADP + phosphate + H(+) [RHEA:13065]
Other members. Genes: MEF1 (B9479_000134, A0A5D3B5W5)

Pathway: polypeptide chain elongation (protein biosynthesis) in Cryptococcus floricola.
